One subsystem of AGORA2 Lachnobacterium bovis AE2004, a genome-scale metabolic model of Lachnobacterium bovis AE2004, version 2.01: 23 reactions and 14 genes.
Reactions are grouped by the subsystem they have in other AGORA2 strains.

- (R)-2,3-Dihydroxy-3-methylpentanoate + Nicotinamide adenine dinucleotide phosphate <=> (R)-3-Hydroxy-3-methyl-2-oxopentanoate + proton + Nicotinamide adenine dinucleotide phosphate - reduced in the cytoplasm. (R)-2,3-Dihydroxy-3-methylpentanoate:NADP+ oxidoreductase (EC 1.1.1.86), encoded by Lachnobacterium_bovis_AE2004__.RAST.CDS.1208. MetaNetX MNXR83171.
- (S)-2-Aceto-2-hydroxybutanoate <=> (R)-3-Hydroxy-3-methyl-2-oxopentanoate in the cytoplasm. (S)-2-Aceto-2-hydroxybutanoate isomerase (EC 1.1.1.86, 5.4.99.3), encoded by Lachnobacterium_bovis_AE2004__.RAST.CDS.1208. MetaNetX MNXR76597.
- 2 isobutyryl-CoA(4-) + O2 => 2 2-Methylprop-2-enoyl-CoA + 2 Water in the cytoplasm. acyl-CoA dehydrogenase (Isobutiryl-CoA) (EC 1.3.8.1), encoded by Lachnobacterium_bovis_AE2004__.RAST.CDS.1396. MetaNetX MNXR428.
- (R)-2,3-Dihydroxy-3-methylbutanoate => 3-methyl-2-oxobutanoate + Water in the cytoplasm. dihydroxy-acid dehydratase (2,3-dihydroxy-3-methylbutanoate) (EC 4.2.1.9), encoded by Lachnobacterium_bovis_AE2004__.RAST.CDS.2477. MetaNetX MNXR68691.
- 3-Carboxy-3-hydroxy-4-methylpentanoate + Coenzyme A + proton <=> 3-methyl-2-oxobutanoate + Acetyl-CoA + Water in the cytoplasm. 3-methyl-2-oxobutanoate synthase (EC 2.3.3.13, 4.1.3.12), encoded by Lachnobacterium_bovis_AE2004__.RAST.CDS.1137. MetaNetX MNXR3135.
- 2-Oxoglutarate + L-valine <=> 3-methyl-2-oxobutanoate + L-glutamate in the cytoplasm. Valine Transaminase (EC 2.6.1.42, 2.6.1.6), encoded by Lachnobacterium_bovis_AE2004__.RAST.CDS.772. KEGG R01214; MetaNetX MNXR96230.
- 2-Oxoglutarate + L-isoleucine <=> 3-methyl-2-oxopentanoate + L-glutamate in the cytoplasm. Isoleucine Transaminase (EC 2.6.1.42), encoded by Lachnobacterium_bovis_AE2004__.RAST.CDS.772. Rhea 24804; KEGG R02199; MetaNetX MNXR96228.
- 3-methyl-2-oxopentanoate + Coenzyme A + Nicotinamide adenine dinucleotide => 2-methylbutanoyl-CoA(4-) + Carbon dioxide + Nicotinamide adenine dinucleotide - reduced in the cytoplasm. 2-oxoisovalerate dehydrogenase (acylating; 3-methyl-2-oxopentanoate) (EC 1.2.1.25), no gene assigned. MetaNetX MNXR79602.
- 2 2-methylbutanoyl-CoA(4-) + O2 => 2 2-methylcrotonoyl-CoA(4-) + 2 Water in the cytoplasm. (S)-2-methylbutanoyl-CoA:oxygen 2,3-oxidoreductase (EC 1.3.8.1), encoded by Lachnobacterium_bovis_AE2004__.RAST.CDS.1396. MetaNetX MNXR79601.
- 2-Oxoglutarate + L-leucine <=> 4-methyl-2-oxopentanoate + L-glutamate in the cytoplasm. Leucine Transaminase (EC 2.6.1.42, 2.6.1.6, 2.6.1.67), encoded by Lachnobacterium_bovis_AE2004__.RAST.CDS.772. Rhea 18324; KEGG R01090; MetaNetX MNXR96229.
- 4-methyl-2-oxopentanoate + Coenzyme A + Nicotinamide adenine dinucleotide <=> Carbon dioxide + Isovaleryl-CoA + Nicotinamide adenine dinucleotide - reduced in the cytoplasm. 2-oxoisovalerate dehydrogenase (acylating; 4-methyl-2-oxopentaoate) (EC 1.2.1.25), no gene assigned. MetaNetX MNXR3955.
- (R)-2,3-Dihydroxy-3-methylpentanoate => 3-methyl-2-oxopentanoate + Water in the cytoplasm. Dihydroxy-acid dehydratase (2,3-dihydroxy-3-methylpentanoate) (EC 4.2.1.9), encoded by Lachnobacterium_bovis_AE2004__.RAST.CDS.2477. MetaNetX MNXR79704.
- 3-hydroxy-2-methylpropanoate + Nicotinamide adenine dinucleotide => 2-methyl-3-oxopropanoate + proton + Nicotinamide adenine dinucleotide - reduced in the cytoplasm. 3 hydroxyisobutyrate dehydrogenase (EC 1.1.1.31), encoded by Lachnobacterium_bovis_AE2004__.RAST.CDS.1395. MetaNetX MNXR2960.
- 3-Carboxy-2-hydroxy-4-methylpentanoate + Nicotinamide adenine dinucleotide <=> 3-Carboxy-4-methyl-2-oxopentanoate + proton + Nicotinamide adenine dinucleotide - reduced in the cytoplasm. 3-isopropylmalate dehydrogenase (EC 1.1.1.85), encoded by Lachnobacterium_bovis_AE2004__.RAST.CDS.2478. MetaNetX MNXR3132.
- 3-Carboxy-2-hydroxy-4-methylpentanoate <=> 2-Isopropylmaleate + Water in the cytoplasm. 3-isopropylmalate dehydratase (EC 4.2.1.33), encoded by Lachnobacterium_bovis_AE2004__.RAST.CDS.1215 or Lachnobacterium_bovis_AE2004__.RAST.CDS.1214 or (Lachnobacterium_bovis_AE2004__.RAST.CDS.1214 and Lachnobacterium_bovis_AE2004__.RAST.CDS.1215). MetaNetX MNXR3134.
- 2-Isopropylmaleate + Water <=> 3-Carboxy-3-hydroxy-4-methylpentanoate in the cytoplasm. 2-isopropylmalate hydratase (EC 4.2.1.33), encoded by Lachnobacterium_bovis_AE2004__.RAST.CDS.1215 or Lachnobacterium_bovis_AE2004__.RAST.CDS.1214 or (Lachnobacterium_bovis_AE2004__.RAST.CDS.1214 and Lachnobacterium_bovis_AE2004__.RAST.CDS.1215). MetaNetX MNXR3133.
- (R)-2,3-Dihydroxy-3-methylbutanoate + Nicotinamide adenine dinucleotide phosphate <=> (S)-2-Acetolactate + proton + Nicotinamide adenine dinucleotide phosphate - reduced in the cytoplasm. ketol-acid reductoisomerase (2,3-dihydroxy-3-methylbutanoate) (EC 1.1.1.86), encoded by Lachnobacterium_bovis_AE2004__.RAST.CDS.1208. MetaNetX MNXR69294.
- (S)-2-Acetolactate + Thiamine diphosphate <=> Hydroxy ethyl Thiamin diphosphate + Pyruvate in the cytoplasm. 2-Acetolactate pyruvate-lyase (carboxylating) (EC 2.2.1.6), encoded by (Lachnobacterium_bovis_AE2004__.RAST.CDS.1207 or Lachnobacterium_bovis_AE2004__.RAST.CDS.1569) and (Lachnobacterium_bovis_AE2004__.RAST.CDS.2476 or Lachnobacterium_bovis_AE2004__.RAST.CDS.1568). MetaNetX MNXR70454.
- 2-Oxobutanoate + Hydroxy ethyl Thiamin diphosphate <=> (S)-2-Aceto-2-hydroxybutanoate + Thiamine diphosphate in the cytoplasm. (S)-2-Aceto-2-hydroxybutanoate pyruvate-lyase (carboxylating) (EC 2.2.1.6), encoded by (Lachnobacterium_bovis_AE2004__.RAST.CDS.2476 or Lachnobacterium_bovis_AE2004__.RAST.CDS.1568) and (Lachnobacterium_bovis_AE2004__.RAST.CDS.1569 or Lachnobacterium_bovis_AE2004__.RAST.CDS.1207). MetaNetX MNXR79679.
- proton + Pyruvate + Thiamine diphosphate => Carbon dioxide + Hydroxy ethyl Thiamin diphosphate in the cytoplasm. pyruvatethiamin diphosphate acetaldehydetransferase (EC 2.2.1.6), encoded by (Lachnobacterium_bovis_AE2004__.RAST.CDS.2476 or Lachnobacterium_bovis_AE2004__.RAST.CDS.1568) and (Lachnobacterium_bovis_AE2004__.RAST.CDS.1207 or Lachnobacterium_bovis_AE2004__.RAST.CDS.1569). MetaNetX MNXR73600.
- (S)-2-Acetolactate <=> 2-Oxo-3-hydroxyisovalerate in the cytoplasm. (S)-2-Acetolactate isomerase (EC 5.4.99.3, 1.1.1.86), encoded by Lachnobacterium_bovis_AE2004__.RAST.CDS.1208. MetaNetX MNXR74397.
- (R)-2,3-Dihydroxy-3-methylbutanoate + Nicotinamide adenine dinucleotide phosphate <=> 2-Oxo-3-hydroxyisovalerate + proton + Nicotinamide adenine dinucleotide phosphate - reduced in the cytoplasm. ketol-acid reductoisomerase (2,3-dihydroxy-3-methylbutanoate) (EC 1.1.1.86), encoded by Lachnobacterium_bovis_AE2004__.RAST.CDS.1208. MetaNetX MNXR74267.
- 2-methylacetoacetyl-CoA(4-) + Coenzyme A => Acetyl-CoA + Propanoyl-CoA in the cytoplasm. 2-Methylacetyl-CoA thiolase (EC 2.3.1.16), encoded by Lachnobacterium_bovis_AE2004__.RAST.CDS.1394. MetaNetX MNXR342.

Subsystem: Valine, leucine, and isoleucine metabolism